Acetyl-CoA biosynthesis in Xenorhabdus kozodoii

Class: Metabolic intermediate biosynthesis. Proteins placed by automatic annotation (unreviewed entries).

Sub-pathway: acetyl-CoA from acetate
Step 1 of 2: acetate kinase (EC 2.7.2.1). Genes: ackA (Xkoz_00051, A0A2D0LHF4)
  acetate + ATP = acetyl phosphate + ADP [RHEA:11352]
Step 2 of 2: phosphate acetyltransferase (EC 2.3.1.8). Genes: Xkoz_00050 (A0A2D0LHA7)
  acetyl-CoA + phosphate = acetyl phosphate + CoA [RHEA:19521]
